Organism: Oryza sativa Kitaake
Source: MapMan bin assignment (PLAZA 5.0)

Adenosine deamination (3):
OsKitaake09g011400, OsKitaake03g160000, OsKitaake04g314200

Histidine-tRNA maturation (1):
OsKitaake05g240100

TRNA-derived fragment biogenesis (7):
OsKitaake01g433800 OsKitaake01g433900 OsKitaake07g238800 OsKitaake07g239000 OsKitaake08g163300 OsKitaake09g179300 OsKitaake09g179500

N6-threonylcarbamoylation (11):
OsKitaake01g028600, OsKitaake02g136400, OsKitaake02g136800, OsKitaake02g137332, OsKitaake02g137700, OsKitaake03g078100, OsKitaake05g063600, OsKitaake08g225300, OsKitaake09g107000, OsKitaake10g100900, OsKitaake12g130100

Pseudouridylation (16):
OsKitaake05g095900, OsKitaake12g176300, OsKitaake03g198400, OsKitaake09g003100, OsKitaake06g284100, OsKitaake06g243000, OsKitaake05g006500, OsKitaake05g221500, OsKitaake01g342800, OsKitaake02g280900, OsKitaake12g063800, OsKitaake08g215600, OsKitaake03g138300, OsKitaake02g184300, OsKitaake03g171500, OsKitaake04g224900

Dihydrouridylation (4):
OsKitaake04g008100, OsKitaake04g061100, OsKitaake04g205800, OsKitaake06g280400

Thiolation (8):
OsKitaake01g231400, OsKitaake02g053200, OsKitaake02g191200, OsKitaake02g343000, OsKitaake02g373300, OsKitaake07g135000, OsKitaake12g194400, OsKitaake12g206200

Methylthiolation (1):
OsKitaake04g134700

TRNA methylation (23):
OsKitaake01g067300, OsKitaake01g178000, OsKitaake02g207200, OsKitaake02g239850, OsKitaake02g316800, OsKitaake02g335100, OsKitaake03g001200, OsKitaake03g011200, OsKitaake03g034900, OsKitaake03g336600, OsKitaake03g366400, OsKitaake03g403200, OsKitaake04g002000, OsKitaake04g006000, OsKitaake04g075800, OsKitaake06g093500, OsKitaake06g274100, OsKitaake07g234500, OsKitaake08g046700, OsKitaake08g191100, OsKitaake09g134600, OsKitaake10g069100, OsKitaakeM051002

MRNA methylation (21):
OsKitaake06g155200, OsKitaake10g116400, OsKitaake04g012200, OsKitaake01g154300, OsKitaake03g230201, OsKitaake01g279500, OsKitaake04g255300, OsKitaake06g026200, OsKitaake10g143900, OsKitaake05g004500, OsKitaake01g119400, OsKitaake08g071400, OsKitaake03g156800, OsKitaake05g154700, OsKitaake07g047600, OsKitaake03g038800, OsKitaake02g283400, OsKitaake08g246300, OsKitaake03g045801, OsKitaake03g337800, OsKitaake07g260200

Acetylation (3):
OsKitaake11g162400, OsKitaake11g170600, OsKitaake12g051400

MapMan bin: RNA processing > RNA modification
Identifier: 16.5
Parent bin: RNA processing
Child terms with annotated genes: RNA processing > RNA modification > adenosine deamination (3); RNA processing > RNA modification > histidine-tRNA maturation (1); RNA processing > RNA modification > tRNA-derived fragment biogenesis (7); RNA processing > RNA modification > N6-threonylcarbamoylation (11); RNA processing > RNA modification > pseudouridylation (16); RNA processing > RNA modification > dihydrouridylation (4); RNA processing > RNA modification > thiolation (8); RNA processing > RNA modification > methylthiolation (1); RNA processing > RNA modification > tRNA methylation (23); RNA processing > RNA modification > mRNA methylation (21); RNA processing > RNA modification > acetylation (3)
